Organism: Ferriphaselus amnicola. Proteins placed by automatic annotation (unreviewed entries).

Sub-pathway: L-tryptophan from chorismate
Step 1 of 5: anthranilate synthase (EC 4.1.3.27). Genes: trpE (OYT1_ch2416, A0A2Z6GER6)
  chorismate + L-glutamine = anthranilate + pyruvate + L-glutamate + H(+) [RHEA:21732]
Step 2 of 5: anthranilate phosphoribosyltransferase (EC 2.4.2.18). Genes: trpD (OYT1_ch0197, A0A2Z6G8I4)
  N-(5-phospho-beta-D-ribosyl)anthranilate + diphosphate = 5-phospho-alpha-D-ribose 1-diphosphate + anthranilate [RHEA:11768]
Step 3 of 5: phosphoribosylanthranilate isomerase (EC 5.3.1.24). Genes: trpF (OYT1_ch0771, A0A2Z6GA55)
  N-(5-phospho-beta-D-ribosyl)anthranilate = 1-(2-carboxyphenylamino)-1-deoxy-D-ribulose 5-phosphate [RHEA:21540]
Step 4 of 5: indole-3-glycerol-phosphate synthase (EC 4.1.1.48). Genes: trpC (OYT1_ch2428, A0A2Z6GE95)
  1-(2-carboxyphenylamino)-1-deoxy-D-ribulose 5-phosphate + H(+) = (1S,2R)-1-C-(indol-3-yl)glycerol 3-phosphate + CO2 + H2O [RHEA:23476]
Step 5 of 5: tryptophan synthase (EC 4.2.1.20). Genes: trpB (OYT1_ch0772, A0A2Z6GA29), trpA (OYT1_ch0773, A0A2Z6GA51)
  (1S,2R)-1-C-(indol-3-yl)glycerol 3-phosphate + L-serine = D-glyceraldehyde 3-phosphate + L-tryptophan + H2O [RHEA:10532]

Pathway: L-tryptophan biosynthesis (amino-acid biosynthesis) in Ferriphaselus amnicola.
